Isomerases: intramolecular transferases (EC 5.4) in the metabolic network seed_Seed176299_10 of Agrobacterium fabrum (strain C58 / ATCC 33970) (Agrobacterium tumefaciens (strain C58))

- 2-Phospho-D-glycerate 2,3-phosphomutase (rxn01106): (2R)-2-phosphoglycerate <=> (2R)-3-phosphoglycerate [cytoplasm]. Genes: peg.2856 or peg.3308. EC 5.4.2.11, 5.4.2.12
- 2-deoxy-D-ribose 1-phosphate 1,5-phosphomutase (rxn01986): 2-deoxy-alpha-D-ribose 1-phosphate <=> 2-deoxy-D-ribose 5-phosphate [cytoplasm]. Genes: peg.128. EC 5.4.2.7
- UDP-D-galactopyranose furanomutase (rxn00358): UDP-alpha-D-galactofuranose <=> UDP-alpha-D-galactose [cytoplasm]. Genes: peg.3792. EC 5.4.99.9
- Chorismate pyruvatemutase (rxn01256): chorismate => prephenate [cytoplasm]. Genes: peg.2708. EC 5.4.99.5
- (R)-Methylmalonyl-CoA CoA-carbonylmutase (rxn00602): succinyl-CoA <=> (R)-methylmalonyl-CoA [cytoplasm]. Genes: peg.3424. EC 5.4.99.2
- D-Ribose 1,5-phosphomutase (rxn00778): alpha-D-ribose 1-phosphate + 2 H(+) <=> alpha-D-ribofuranose 5-phosphate [cytoplasm]. Genes: peg.128. EC 5.4.2.7
- R05814 (rxn04052): Co-precorrin-8X <=> cob(II)yrinate [cytoplasm]. Genes: peg.2812. EC 5.4.99.60
- L-Lysine 2,3-aminomutase (rxn00321): L-lysine <=> (3S)-3,6-diaminohexanoate [cytoplasm]. Genes: peg.2560. EC 5.4.3.2
- D-mannose 6-phosphate 1,6-phosphomutase (rxn01329): alpha-D-mannose 1-phosphate <=> alpha-D-mannose 6-phosphate [cytoplasm]. Genes: peg.3541 or peg.2388. EC 5.4.2.8, 5.4.2.2
- alpha-D-Glucose 1-phosphate 1,6-phosphomutase (rxn00704): D-glucose 6-phosphate <=> alpha-D-glucose 1-phosphate [cytoplasm]. Genes: peg.3891. EC 5.4.2.2, 5.4.2.5
- Precorrin 8X 11,12-methylmutase (rxn03512): Hydrogenobyrinate <=> H(+) + precorrin-8X [cytoplasm]. Genes: peg.2812. EC 5.4.99.61
- D-Glucosamine 1-phosphate 1,6-phosphomutase (rxn01485): alpha-D-glucosamine 6-phosphate <=> alpha-D-glucosamine 1-phosphate [cytoplasm]. Genes: peg.3541. EC 5.4.2.10
- (S)-4-Amino-5-oxopentanoate 4,5-aminomutase (rxn01629): (S)-4-amino-5-oxopentanoate <=> 5-aminolevulinate [cytoplasm]. Genes: peg.3510. EC 5.4.3.8
